Organism: Caulobacter radicis. Proteins placed by automatic annotation (unreviewed entries).

Member: cytochrome-c oxidase (EC 7.1.1.9). Genes: ctaD (DDF65_18440, A0A2T9J3K4)
  4 Fe(II)-[cytochrome c] + O2 + 8 H(+)(in) = 4 Fe(III)-[cytochrome c] + 2 H2O + 4 H(+)(out) [RHEA:11436]

Pathway: oxidative phosphorylation (energy metabolism) in Caulobacter radicis.
